Protoporphyrin-IX biosynthesis in Ostreococcus tauri

Class: Porphyrin-containing compound metabolism. Proteins placed by automatic annotation (unreviewed entries).

Sub-pathway: 5-aminolevulinate from L-glutamyl-tRNA(Glu)
Step 1 of 2: glutamyl-tRNA reductase (EC 1.2.1.70). Genes: OT_ostta11g00690 (A0A090M5M5)
  (S)-4-amino-5-oxopentanoate + tRNA(Glu) + NADP(+) = L-glutamyl-tRNA(Glu) + NADPH + H(+) [RHEA:12344]
Step 2 of 2: glutamate-1-semialdehyde 2,1-aminomutase (EC 5.4.3.8). Genes: OT_ostta20g00080 (A0A096P9C7)
  (S)-4-amino-5-oxopentanoate = 5-aminolevulinate [RHEA:14265]

Sub-pathway: coproporphyrinogen-III from 5-aminolevulinate
Step 1 of 4: porphobilinogen synthase (EC 4.2.1.24). Genes: OT_ostta01g02390 (A0A090M3P0)
  2 5-aminolevulinate = porphobilinogen + 2 H2O + H(+) [RHEA:24064]
Step 3 of 4: uroporphyrinogen-III synthase (EC 4.2.1.75). Genes: OT_ostta12g01030 (A0A090M6J8)
  hydroxymethylbilane = uroporphyrinogen III + H2O [RHEA:18965]
Step 4 of 4: uroporphyrinogen decarboxylase (EC 4.1.1.37). Genes: OT_ostta12g02460 (Q00XQ9), OT_ostta01g03390 (Q01G98), OT_ostta17g00130 (A0A096P891)
  uroporphyrinogen III + 4 H(+) = coproporphyrinogen III + 4 CO2 [RHEA:19865]
Step 4 of 4: uroporphyrinogen decarboxylase (EC 4.1.1.37). Genes: OT_ostta05g01070 (Q019R2)
  uroporphyrinogen III + 4 H(+) = coproporphyrinogen III + 4 CO2 [RHEA:19865]
  uroporphyrinogen I + 4 H(+) = coproporphyrinogen I + 4 CO2 [RHEA:31239]

Sub-pathway: protoporphyrinogen-IX from coproporphyrinogen-III (O2 route)
Step 1 of 1: coproporphyrinogen oxidase (EC 1.3.3.3). Genes: bamy1 (Q6PYX5), OT_ostta03g03160 (A0A090LZ08), OT_ostta18g01860 (A0A096PA06)
  coproporphyrinogen III + O2 + 2 H(+) = protoporphyrinogen IX + 2 CO2 + 2 H2O [RHEA:18257]

Sub-pathway: protoporphyrin-IX from protoporphyrinogen-IX
Step 1 of 1: protoporphyrinogen oxidase (EC 1.3.3.4). Genes: OT_ostta06g03370 (Q016P0)
  protoporphyrinogen IX + 3 O2 = protoporphyrin IX + 3 H2O2 [RHEA:25576]

Not placed at a step:
Other members. Genes: OT_ostta05g01230 (A0A090N3C8)
